Glycine biosynthesis in Eisenbergiella porci

Class: Amino-acid biosynthesis. Proteins placed by automatic annotation (unreviewed entries).

Sub-pathway: glycine from L-serine
Step 1 of 1: glycine hydroxymethyltransferase (EC 2.1.2.1). Genes: glyA (FYJ45_12645, A0A6N7W1I1)
  (6R)-5,10-methylene-5,6,7,8-tetrahydrofolate + glycine + H2O = (6S)-5,6,7,8-tetrahydrofolate + L-serine [RHEA:15481]
